UMP biosynthesis via salvage pathway in Cellulomonas algicola

Class: Pyrimidine metabolism. Proteins placed by automatic annotation (unreviewed entries).

Sub-pathway: UMP from uracil
Step 1 of 1: uracil phosphoribosyltransferase (EC 2.4.2.9). Genes: upp (CTKZ_21160, A0A401V0Y3)
  UMP + diphosphate = 5-phospho-alpha-D-ribose 1-diphosphate + uracil [RHEA:13017]
